Exopolysaccharide biosynthesis - Pendulispora brunnea
KEGG pathway pbru00543
Organism: Pendulispora brunnea (Prokaryotes > Bacteria > Myxococcota > Pendulispora)
Projected from a reference pathway through KEGG orthologs, so not all of it need apply to this organism.
Only part of this genome's gene assignments is listed here.
Class: Metabolism > Glycan biosynthesis and metabolism

Genes:
  cysE (LZC95_04065): serine O-acetyltransferase [K00640; EC 2.3.1.30]
  LZC95_42040: MBOAT family protein [K19294]
